EMBL GEMs Halomonas salina B6: Valine, leucine, and isoleucine metabolism
Organism: Halomonas salina B6
21 reactions and 18 genes.
The model file names no subsystems; reactions are grouped by the subsystem or pathway that their identifiers have in BiGG, VMH, KEGG or MetaCyc, so a group may be only a fragment of its pathway.

1. 3-hydroxyisobutyryl-CoA hydrolase (3HBCOAHL), EC 3.1.2.4
   H2O + (S)-3-Hydroxyisobutyryl-CoA -> CoA + H+ + 3-Hydroxy-2-methylpropanoate  (cytosol)

2. 3-hydroxyisobutyrate dehydrogenase (HIBDkt), EC 1.1.1.35
   NAD+ + 3-Hydroxy-2-methylpropanoate -> H+ + NADH + (S)-Methylmalonate semialdehyde  (cytosol)
   Genes: WP_040187119.1 or WP_040187381.1

3. Acetolactate synthase (ACLS), EC 2.2.1.6
   H+ + 2 Pyruvate -> (S)-2-Acetolactate + CO2  (cytosol)
   Genes: WP_040183026.1 and WP_040183027.1

4. Ketol-acid reductoisomerase (2,3-dihydroxy-3-methylbutanoate) (KARA1), EC 1.1.1.86
   (R)-2,3-Dihydroxy-3-methylbutanoate + NADP+ <-> (S)-2-Acetolactate + H+ + NADPH  (cytosol)
   Genes: WP_040183025.1

5. Acyl CoA dehydrogenase  isobutyryl CoA (ACOADH2), EC 1.3.99.2
   O2 + 2 Isobutyryl-CoA -> 2 H2O + 2 2-Methylprop-2-enoyl-CoA  (cytosol)
   Genes: WP_040187121.1

6. Dihydroxy-acid dehydratase (2,3-dihydroxy-3-methylbutanoate) (DHAD1), EC 4.2.1.9
   (R)-2,3-Dihydroxy-3-methylbutanoate -> 3-Methyl-2-oxobutanoate + H2O  (cytosol)
   Genes: WP_040184367.1 or WP_040184762.1

7. 2-isopropylmalate synthase (IPPS), EC 2.3.3.13
   3-Methyl-2-oxobutanoate + Acetyl-CoA + H2O -> 3-Carboxy-3-hydroxy-4-methylpentanoate + CoA + H+  (cytosol)
   Genes: WP_040187910.1

8. 2-isopropylmalate hydratase (IPPMIb), EC 4.2.1.33
   2-Isopropylmaleate + H2O <-> 3-Carboxy-3-hydroxy-4-methylpentanoate  (cytosol)
   Genes: WP_040186338.1 and WP_040186340.1

9. Valine dehydrogenase (VALDHr), EC 1.4.1.23, 1.4.1.9
   H2O + NAD+ + L-Valine <-> 3-Methyl-2-oxobutanoate + H+ + NADH + Ammonium  (cytosol)
   Genes: WP_040186691.1

10. Valine transaminase (VALTA), EC 2.6.1.6
   2-Oxoglutarate + L-Valine <-> 3-Methyl-2-oxobutanoate + L-Glutamate  (cytosol)
   Genes: WP_040184168.1 or WP_040187218.1

11. Isoleucine transaminase (ILETA), EC 2.6.1.42
   2-Oxoglutarate + L-Isoleucine <-> (S)-3-Methyl-2-oxopentanoate + L-Glutamate  (cytosol)
   Genes: WP_040184168.1 or WP_040187218.1

12. Leucine transaminase (LEUTA), EC 2.6.1.67
   2-Oxoglutarate + L-Leucine <-> 4-Methyl-2-oxopentanoate + L-Glutamate  (cytosol)
   Genes: WP_040184168.1

13. Leucine transaminase (irreversible) (LEUTAi), EC 2.6.1.67
   4-Methyl-2-oxopentanoate + L-Glutamate -> 2-Oxoglutarate + L-Leucine  (cytosol)
   Genes: WP_040187218.1

14. L leucine dehydrogenase (LLEUDr), EC 1.4.1.9
   H2O + L-Leucine + NAD+ <-> 4-Methyl-2-oxopentanoate + H+ + NADH + Ammonium  (cytosol)
   Genes: WP_040186691.1

15. 3-isopropylmalate dehydrogenase (IPMD), EC 1.1.1.85
   3-Carboxy-2-hydroxy-4-methylpentanoate + NAD+ -> 3-Carboxy-4-methyl-2-oxopentanoate + H+ + NADH  (cytosol)
   Genes: WP_040186342.1

16. 2-Oxo-4-methyl-3-carboxypentanoate decarboxylation (OMCDC), EC 1.1.1.85
   3-Carboxy-4-methyl-2-oxopentanoate + H+ -> 4-Methyl-2-oxopentanoate + CO2  (cytosol)
   Genes: none (spontaneous)

17. 3-isopropylmalate dehydratase (IPPMIa), EC 4.2.1.33
   3-Carboxy-2-hydroxy-4-methylpentanoate <-> 2-Isopropylmaleate + H2O  (cytosol)
   Genes: WP_040186338.1 and WP_040186340.1

18. L-threonine deaminase (THRD_L), EC 4.3.1.19
   L-Threonine -> 2-Oxobutanoate + Ammonium  (cytosol)
   Genes: WP_040183640.1 or WP_040184587.1 or WP_040185653.1

19. 2-aceto-2-hydroxybutanoate synthase (ACHBS), EC 2.2.1.6
   2-Oxobutanoate + H+ + Pyruvate -> (S)-2-Aceto-2-hydroxybutanoate + CO2  (cytosol)
   Genes: WP_040183026.1 and WP_040183027.1

20. Ketol-acid reductoisomerase (2-Acetolactate) (KARA2), EC 1.1.1.86
   (S)-2-Aceto-2-hydroxybutanoate + H+ + NADPH <-> (R)-2,3-Dihydroxy-3-methylpentanoate + NADP+  (cytosol)
   Genes: WP_040183025.1

21. Dihydroxy-acid dehydratase (2,3-dihydroxy-3-methylpentanoate) (DHAD2), EC 4.2.1.9
   (R)-2,3-Dihydroxy-3-methylpentanoate -> (S)-3-Methyl-2-oxopentanoate + H2O  (cytosol)
   Genes: WP_040184367.1 or WP_040184762.1

Genes: WP_040183026.1, WP_040183027.1, WP_040187121.1, WP_040184367.1, WP_040184762.1, WP_040187119.1, WP_040187381.1, WP_040184168.1, WP_040187218.1, WP_040186342.1, WP_040186338.1, WP_040186340.1, WP_040187910.1, WP_040183025.1, WP_040186691.1, WP_040183640.1, WP_040184587.1, WP_040185653.1